Biosynthesis of enediyne antibiotics - Streptomyces viridifaciens
KEGG pathway svr01059
Organism: Streptomyces viridifaciens (Prokaryotes > Bacteria > Actinomycetota > Streptomyces)
Derived from the reference map by orthology, which does not show that the pathway is active here.
Class: Metabolism > Metabolism of terpenoids and polyketides

Enediyne natural products are potent antitumor antibiotics produced by a variety of Actinomycetes. Enediyne has a unique structure consisting of three building blocks: aromatic, sugar and enediyne core. The enediyne core contains two acetylenic groups conjugated to a double bond in a 9- or 10-membered ring, and it is synthesized by an iterative type I polyketide synthase and other tailoring proteins. The 10-membered enediyne such as calicheamicin also contains an allylic trisulfide group, which acts as a trigger for diradical formation. This diagram shows the biosynthesis of C-1027, maduropeptin, neocarzinostatin, kedarcidin and calicheamicin. Some aromatic moieties are synthesized via iterative type I polyketide synthases, and others are derived from chorismate and aromatic amino acids such as tyrosine and azatyrosine. Finally, the aromatic and sugar building blocks are attached to the enediyne core by acyltransferases, condensation enzymes and glucosyltransferases.

## Reactions
  2-Hydroxy-5-methyl-1-naphthoate => 2,7-Dihydroxy-5-methyl-1-naphthoate. 2-Hydroxy-5-methyl-1-naphthoate + 2 Reduced ferredoxin + 2 H+ + Oxygen <=> 2,7-Dihydroxy-5-methyl-1-naphthoate + 2 Oxidized ferredoxin + H2O (R10796, EC 1.14.15.31). Catalysed by 2-hydroxy-5-methyl-1-naphthoate 7-hydroxylase: CP971_10550, CP971_15130.
  (S)-beta-Tyrosyl-[pcp] => (S)-3-Chloro-beta-tyrosyl-[pcp]. (S)-beta-Tyrosyl-[pcp] + FADH2 + Cl- + Oxygen + H+ <=> (S)-3-Chloro-beta-tyrosyl-[pcp] + FAD + 2 H2O (R11368, EC 1.14.19.-). Catalysed by FAD-dependent halogenase: CP971_08125.
  (R)-2-Aza-beta-tyrosyl-[pcp] => (R)-2-Aza-3-chloro-beta-tyrosyl-[pcp]. (R)-2-Aza-beta-tyrosyl-[pcp] + FADH2 + Cl- + Oxygen + H+ <=> (R)-2-Aza-3-chloro-beta-tyrosyl-[pcp] + FAD + 2 H2O (R11393, EC 1.14.19.-). Catalysed by FAD-dependent halogenase: CP971_08125.
  D-Mannose 1-phosphate <=> NDP-D-mannose (R11429). Catalysed by NDP-mannose synthase: CP971_17210.
  NDP-D-mannose <=> NDP-4-oxo-6-deoxy-D-mannose (R11430). Catalysed by NDP-hexose 4,6-dehydratase: CP971_17215.
  NDP-2-amino-4-oxo-2,6-dideoxy-D-galactose <=> NDP-2-amino-2,6-dideoxy-D-galactose (R11433). Catalysed by NDP-hexose 4-ketoreductase: CP971_12665, CP971_17205.

## Other genes on the map
  CP971_15335: cytochrome P450 [K21164]
